Protein lipoylation via exogenous pathway in Cryptococcus gattii WM276

Class: Protein modification. Proteins placed by automatic annotation (unreviewed entries).

Other members. Genes: CGB_B6090C (E6R140)
